A KEGG organism pathway
Organism: Flammeovirga pectinis (Prokaryotes > Bacteria > Bacteroidota > Flammeovirga)
Derived from the reference map by orthology, which does not show that the pathway is active here.
Only part of this genome's gene assignments is listed here.

[Genes]
dnaK (EI427_20185): molecular chaperone DnaK [K04043]
groL (EI427_09420): chaperonin GroEL [K04077; EC 5.6.1.7]
htpG (EI427_12695): molecular chaperone HtpG [K04079]
EI427_07115: tRNA-Met [K14230]
EI427_07615: tRNA-Met [K14230]
EI427_07620: tRNA-Met [K14230]
EI427_07625: tRNA-Met [K14230]
EI427_07630: tRNA-Met [K14230]
EI427_07635: tRNA-Met [K14230]
EI427_07640: tRNA-Met [K14230]
EI427_18760: tRNA-Met [K14230]
EI427_20165: tRNA-Met [K14230]

Name of this pathway: Integrated stress response (ISR) signaling pathway - Flammeovirga pectinis
KEGG pathway fll04156
Class: Cellular Processes > Cell growth and death
